Pathway: Carbon fixation pathways in prokaryotes - Altererythrobacter arenosus
KEGG pathway altc00720
Organism: Altererythrobacter arenosus (Prokaryotes > Bacteria > Alphaproteobacteria > Altererythrobacter)
Derived from the reference map by orthology, which does not show that the pathway is active here.
Only part of this genome's gene assignments is listed here.
Class: Metabolism > Energy metabolism

[Reactions]
Acetyl-CoA => Malonyl-CoA. ATP + Acetyl-CoA + HCO3- <=> ADP + Orthophosphate + Malonyl-CoA (R00742, EC 6.4.1.2). Catalysed by acetyl-CoA carboxylase, biotin carboxylase subunit: accC (P7228_00180); acetyl-CoA carboxylase carboxyl transferase subunit beta: accD (P7228_12210); acetyl-CoA carboxylase biotin carboxyl carrier protein: accB (P7228_00175).
(S)-Methylmalonyl-CoA => (R)-Methylmalonyl-CoA. (R)-Methylmalonyl-CoA <=> (S)-Methylmalonyl-CoA (R02765, EC 5.1.99.1). Catalysed by methylmalonyl-CoA/ethylmalonyl-CoA epimerase: mce (P7228_14995).
(R)-Methylmalonyl-CoA <=> Succinyl-CoA (R00833, EC 5.4.99.2). Catalysed by methylmalonyl-CoA mutase: scpA (P7228_14990).
Succinate <=> Fumarate. Quinone + Succinate <=> Hydroquinone + Fumarate (R02164, EC 1.3.5.1). Catalysed by succinate dehydrogenase flavoprotein subunit: sdhA (P7228_14825); succinate dehydrogenase cytochrome b subunit: sdhC (P7228_14835); succinate dehydrogenase membrane anchor subunit: sdhD (P7228_14830).
Pyruvate => Phosphoenolpyruvate. ATP + Pyruvate + Orthophosphate <=> AMP + Phosphoenolpyruvate + Diphosphate (R00206, EC 2.7.9.1). Catalysed by pyruvate, orthophosphate dikinase: ppdK (P7228_13585).
Phosphoenolpyruvate => Oxaloacetate. Orthophosphate + Oxaloacetate <=> H2O + Phosphoenolpyruvate + CO2 (R00345, EC 4.1.1.31). Catalysed by phosphoenolpyruvate carboxylase: P7228_03540.
Oxaloacetate => (S)-Malate. (S)-Malate + NAD+ <=> Oxaloacetate + NADH + H+ (R00342, EC 1.1.1.37). Catalysed by malate dehydrogenase: mdh (P7228_11875).
Succinate => Succinyl-CoA. ATP + Succinate + CoA <=> ADP + Orthophosphate + Succinyl-CoA (R00405, EC 6.2.1.5). Catalysed by succinyl-CoA synthetase alpha subunit: sucD (P7228_11865); succinyl-CoA synthetase beta subunit: sucC (P7228_06730).
Isocitrate => cis-Aconitate. Isocitrate <=> cis-Aconitate + H2O (R01900, EC 4.2.1.3). Catalysed by aconitate hydratase A / 2-methylisocitrate dehydratase: acnA (P7228_08595).
cis-Aconitate => Citrate. Citrate <=> cis-Aconitate + H2O (R01325, EC 4.2.1.3). Catalysed by aconitate hydratase A / 2-methylisocitrate dehydratase: acnA.
Formate + Tetrahydrofolate => 10-Formyltetrahydrofolate. Tetrahydrofolate + Formate + ATP <=> ADP + Orthophosphate + 10-Formyltetrahydrofolate (R00943, EC 6.3.4.3). Catalysed by formate--tetrahydrofolate ligase: P7228_15255.
10-Formyltetrahydrofolate => 5,10-Methenyltetrahydrofolate. 5,10-Methenyltetrahydrofolate + H2O <=> 10-Formyltetrahydrofolate + H+ (R01655, EC 3.5.4.9). Catalysed by methylenetetrahydrofolate dehydrogenase (NADP+) / methenyltetrahydrofolate cyclohydrolase: folD (P7228_04640), folD (P7228_15365).
5,10-Methenyltetrahydrofolate => 5,10-Methylenetetrahydrofolate. 5,10-Methylenetetrahydrofolate + NADP+ <=> 5,10-Methenyltetrahydrofolate + NADPH (R01220, EC 1.5.1.5). Catalysed by methylenetetrahydrofolate dehydrogenase (NADP+) / methenyltetrahydrofolate cyclohydrolase: folD.
Acetate => Acetyl-CoA. ATP + Acetate + CoA <=> AMP + Diphosphate + Acetyl-CoA (R00235, EC 6.2.1.1). Catalysed by acetyl-CoA synthetase: acs (P7228_07950).
